Trehalose Biosynthesis I (SMP0509717)

Organism: Escherichia coli O6:H1 (strain CFT073 / ATCC 700928 / UPEC)
Category: Metabolite Pathway / Metabolic
Propagated by homology from SMP0002100

Genes in the diagram:
otsA, otsB

Compounds and other labels in the diagram:
Glucose 6-phosphate; Hydrogen Ion; Phosphate; Trehalose; Uridine 5'-diphosphate; Uridine diphosphate glucose; Water; α,α-trehalose; α,α-Trehalose 6-phosphate

Description:
Trehalose is a disaccharide made of two glucose molecules that can be used as a store of energy, as well as water retention and protection from freezing at low temperatures. In this pathway, glucose-6-phosphate from the galactose metabolism pathway combines with uridine diphosphate glucose to form alpha,alpha-trehalose 6-phosphate, as well as uridine 5’-diphosphate and a hydrogen ion as byroducts in a reaction catalyzed by alpha,alpha-trehalose-phosphate synthase [UDP-forming]. Following this, alpha,alpha-trehalose 6-phosphate is converted to alpha,alpha-trehalose following the hydrolytic cleavage of its phosphate group by trehalose-phosphate phosphatase. Alpha,alpha-trehalose can then function as energy stores until it is broken down as a part of the trehalose degradation pathway when needed.

References:
PMID 8045430, PMID 9097040, PMID 9278503, PMID 1310094